Organism: Populus trichocarpa
Source: PlantGSEA

Genes (1):
- Potri.015G095400

Gene set: KEGG_SNURPORTIN-1
snurportin-1
